GMP biosynthesis in Polynucleobacter cosmopolitanus

Class: Purine metabolism. Proteins placed by automatic annotation (unreviewed entries).

Sub-pathway: GMP from XMP (L-Gln route)
Step 1 of 1: GMP synthase (glutamine-hydrolyzing) (EC 6.3.5.2). Genes: guaA (AOC33_08875, A0A229FRH1)
  XMP + L-glutamine + ATP + H2O = GMP + L-glutamate + AMP + diphosphate + 2 H(+) [RHEA:11680]
